Pathway: Oxidative phosphorylation - Granulosicoccus antarcticus
KEGG pathway gai00190
Organism: Granulosicoccus antarcticus (Prokaryotes > Bacteria > other Gammaproteobacteria > Granulosicoccus)
Genes are placed on KEGG's reference pathway by orthology. The organism may not use every step.
Class: Metabolism > Energy metabolism

## Reactions
  Succinate + Quinone => Fumarate + Hydroquinone. Quinone + Succinate <=> Hydroquinone + Fumarate (R02164, EC 1.3.5.1). Catalysed by succinate dehydrogenase flavoprotein subunit: sdhA (IMCC3135_11430); succinate dehydrogenase iron-sulfur subunit: sdhB (IMCC3135_11425); succinate dehydrogenase cytochrome b subunit: sdhC (IMCC3135_11440); succinate dehydrogenase flavoprotein subunit: frdA (IMCC3135_13795); succinate dehydrogenase iron-sulfur subunit: frdB (IMCC3135_13810); succinate dehydrogenase subunit C: IMCC3135_13805.
  Ubiquinone + NADH + H+ => Ubiquinol + NAD+. Ubiquinone + NADH + H+ + 4 H+ <=> Ubiquinol + NAD+ + 4 H+ (R11945, EC 7.1.1.2). Catalysed by NADH-quinone oxidoreductase subunit A: ndhC (IMCC3135_11065); NADH-quinone oxidoreductase subunit B: nuoB (IMCC3135_11070); NADH-quinone oxidoreductase subunit C: nqo5 (IMCC3135_11075); NADH-quinone oxidoreductase subunit D: nuoD (IMCC3135_11080); NADH-quinone oxidoreductase subunit E: nqo2 (IMCC3135_11085); NADH-quinone oxidoreductase subunit F: nuoF (IMCC3135_11090); NADH-quinone oxidoreductase subunit G: nqo3 (IMCC3135_11095); NADH-quinone oxidoreductase subunit H: nuoH (IMCC3135_11100); NADH-quinone oxidoreductase subunit I: nuoI (IMCC3135_11105); NADH-quinone oxidoreductase subunit J: nuoJ (IMCC3135_11110); NADH-quinone oxidoreductase subunit K: nuoK (IMCC3135_11115); NADH-quinone oxidoreductase subunit L: nuoL (IMCC3135_11120); NADH-quinone oxidoreductase subunit M: nuoM (IMCC3135_11125); NADH-quinone oxidoreductase subunit N: nuoN (IMCC3135_11130).

## Other genes on the map
  ccoN1 (IMCC3135_29860): cytochrome c oxidase cbb3-type subunit I [K00404; EC 7.1.1.9]
  IMCC3135_29855: hypothetical protein [K00405]
  ccoP (IMCC3135_29845): cytochrome c oxidase cbb3-type subunit III [K00406]
  IMCC3135_29850: hypothetical protein [K00407]
  petA_1 (IMCC3135_10605): ubiquinol-cytochrome c reductase iron-sulfur subunit [K00411; EC 7.1.1.8]
  petA_2 (IMCC3135_29275): ubiquinol-cytochrome c reductase iron-sulfur subunit [K00411; EC 7.1.1.8]
  petB (IMCC3135_29270): ubiquinol-cytochrome c reductase cytochrome b subunit [K00412]
  fbcH (IMCC3135_29265): ubiquinol-cytochrome c reductase cytochrome c1 subunit [K00413]
  cydX (IMCC3135_25880): cytochrome bd-I ubiquinol oxidase subunit X [K00424; EC 7.1.1.7]
  cydA (IMCC3135_25870): cytochrome bd ubiquinol oxidase subunit I [K00425; EC 7.1.1.7]
  appB (IMCC3135_25875): cytochrome bd ubiquinol oxidase subunit II [K00426; EC 7.1.1.7]
  ppk (IMCC3135_10655): polyphosphate kinase [K00937; EC 2.7.4.1]
  atpB_1 (IMCC3135_23455): F-type H+-transporting ATPase subunit a [K02108]
  atpB_2 (IMCC3135_34170): F-type H+-transporting ATPase subunit a [K02108]
  atpF_1 (IMCC3135_23465): F-type H+-transporting ATPase subunit b [K02109]
  atpF_2 (IMCC3135_34160): F-type H+-transporting ATPase subunit b [K02109]
  atpE_1 (IMCC3135_23460): F-type H+-transporting ATPase subunit c [K02110]
  atpE_2 (IMCC3135_34165): F-type H+-transporting ATPase subunit c [K02110]
  atpA_1 (IMCC3135_23470): F-type H+/Na+-transporting ATPase subunit alpha [K02111; EC 7.1.2.2, 7.2.2.1]
  atpA_2 (IMCC3135_34150): F-type H+/Na+-transporting ATPase subunit alpha [K02111; EC 7.1.2.2, 7.2.2.1]
  atpD_1 (IMCC3135_23435): F-type H+/Na+-transporting ATPase subunit beta [K02112; EC 7.1.2.2, 7.2.2.1]
  atpD_2 (IMCC3135_34140): F-type H+/Na+-transporting ATPase subunit beta [K02112; EC 7.1.2.2, 7.2.2.1]
  atpH (IMCC3135_34155): F-type H+-transporting ATPase subunit delta [K02113]
  atpC_1 (IMCC3135_23440): F-type H+-transporting ATPase subunit epsilon [K02114]
  atpC_2 (IMCC3135_34135): F-type H+-transporting ATPase subunit epsilon [K02114]
  atpG_1 (IMCC3135_23475): F-type H+-transporting ATPase subunit gamma [K02115]
  atpG_2 (IMCC3135_34145): F-type H+-transporting ATPase subunit gamma [K02115]
  ctaB (IMCC3135_05215): heme o synthase [K02257; EC 2.5.1.141]
  ctaG (IMCC3135_05190): cytochrome c oxidase assembly protein subunit 11 [K02258]
  ctaA (IMCC3135_25210): heme a synthase [K02259; EC 1.17.99.9]
  ctaD (IMCC3135_05180): cytochrome c oxidase subunit I [K02274; EC 7.1.1.9]
  ctaC (IMCC3135_05175): cytochrome c oxidase subunit II [K02275; EC 7.1.1.9]
  ctaE (IMCC3135_05195): cytochrome c oxidase subunit III [K02276; EC 7.1.1.9]
  cyoA (IMCC3135_28190): cytochrome o ubiquinol oxidase subunit II [K02297; EC 7.1.1.3]
  cyoB (IMCC3135_28185): cytochrome o ubiquinol oxidase subunit I [K02298; EC 7.1.1.3]
  cyoC (IMCC3135_28180): cytochrome o ubiquinol oxidase subunit III [K02299]
  cyoD (IMCC3135_28175): cytochrome o ubiquinol oxidase subunit IV [K02300]
  ppaC (IMCC3135_32685): manganese-dependent inorganic pyrophosphatase [K15986; EC 3.6.1.1]
  IMCC3135_33295: hypothetical protein [K22468; EC 2.7.4.34]

## Modules complete in this genome
  Cytochrome c oxidase, cbb3-type (M00156)
  Cytochrome bd ubiquinol oxidase (M00153)
  NADH:quinone oxidoreductase, prokaryotes (M00144)
  Succinate dehydrogenase, prokaryotes (M00149)
  Cytochrome bc1 complex respiratory unit (M00151)
  Cytochrome c oxidase, prokaryotes (M00155)
  Cytochrome o ubiquinol oxidase (M00417)
  F-type ATPase, prokaryotes and chloroplasts (M00157)
